One subsystem of EMBL GEMs Acidiphilium angustum ATCC 35903, a genome-scale metabolic model of Acidiphilium angustum ATCC 35903: 9 reactions and 6 genes.
The model file names no subsystems; reactions are grouped by the subsystem or pathway that their identifiers have in BiGG, VMH, KEGG or MetaCyc, so a group may be only a fragment of its pathway.

reaction | equation | compartment | EC | gene rule | PMID
Dihydroxy acid dehydratase  2 3 dihydroxy 3 methylpentanoate | (R)-2,3-Dihydroxy-3-methylpentanoate -> H2O + R 2 Oxo 3 methylpentanoate | cytosol | - | WP_029311057.1 | -
Isoleucine dehydrogenase | H2O + L-Isoleucine + NAD+ <-> H+ + NADH + Ammonium + R 2 Oxo 3 methylpentanoate | cytosol | 1.4.1.20, 1.4.1.9 | - | -
Histidinol phosphate transaminase | L-Glutamate + 3-(Imidazol-4-yl)-2-oxopropyl phosphate -> 2-Oxoglutarate + H+ + L-Histidinol phosphate | cytosol | 2.6.1.9 | WP_029311809.1 or WP_029313183.1 | -
Methylmalonate semialdehyde dehydrogenase  acylating | CoA + NAD+ + S Methylmalonate semialdehyde -> CO2 + NADH + Propanoyl-CoA | cytosol | - | - | -
Ornithine carbamoyltransferase | Carbamoyl phosphate + L Ornithine <-> L-Citrulline + H+ + Phosphate | cytosol | 2.1.3.3 | WP_029312159.1 | -
Phosphoribosyl AMP cyclohydrolase | H+ + H2O + 1-(5-Phosphoribosyl)-AMP -> 1-(5-Phosphoribosyl)-5-[(5-phosphoribosylamino)methylideneamino]imidazole-4-carboxamide | cytosol | 3.5.4.19 | WP_029311792.1 | -
O succinylhomoserine lyase  methanethiol | O-Succinyl-L-homoserine + Methanethiol -> H+ + L-Methionine + Succinate | cytosol | 4.2.99.9 | - | -
L methionine S oxide reductase  H2O2 | Hydrogen peroxide + L-Methionine -> H2O + L Methionine S oxide | cytosol | - | WP_029314090.1 | -
L methionine S oxide reductase  trdrd | Reduced thioredoxin + L Methionine S oxide -> H2O + L-Methionine + Oxidized thioredoxin | cytosol | 1.8.4.13, 1.8.4.14 | WP_029314090.1 | -

Genes: WP_029311057.1, WP_029311809.1, WP_029313183.1, WP_029314090.1, WP_029312159.1, WP_029311792.1

Subsystem: Amino acids and related molecules